Motor proteins - Muntiacus reevesi (Reeves' muntjac)
KEGG pathway mree04814
Organism: Muntiacus reevesi (Reeves' muntjac) (Eukaryotes > Animals > Mammals > Artiodactyla)
Projected from a reference pathway through KEGG orthologs, so not all of it need apply to this organism.
Class: Cellular Processes > Cell motility

[Genes]
- DCTN1 (136164521): dynactin 1 [K04648]
- ACTG1 (136149337): (RefSeq) actin, cytoplasmic 2 [K05692]
- ACTB (136160283): (RefSeq) actin, cytoplasmic 1 [K05692]
- MYL1 (136164945): myosin light chain 1 [K05738]
- TNNC1 (136167801): troponin C, slow skeletal and cardiac muscles [K05865]
- 136145967: tubulin alpha-3 chain [K07374]
- TUBAL3 (136157845): (RefSeq) tubulin alpha chain-like 3 [K07374]
- 136163205: tubulin alpha-1D chain [K07374]
- 136164894: tubulin alpha-4A chain [K07374]
- 136167160: tubulin alpha-1A chain [K07374]
- 136167161: tubulin alpha-1C chain-like isoform X1 [K07374]
- 136167162: tubulin alpha-1C chain isoform X1 [K07374]
- 136167164: tubulin alpha-1B chain [K07374]
- 136173682: tubulin alpha-8 chain isoform X1 [K07374]
- TUBB2B (136151400): (RefSeq) tubulin beta-2B chain [K07375]
- TUBB (136151868): (RefSeq) tubulin beta chain [K07375]
- TUBB2A (136151902): (RefSeq) tubulin beta-2A chain [K07375]
- TUBB4A (136155800): (RefSeq) tubulin beta-4A chain [K07375]
- TUBB1 (136157166): (RefSeq) tubulin beta-1 chain [K07375]
- 136157441: tubulin beta-3 chain [K07375]
- TUBB4B (136163585): (RefSeq) tubulin beta-4B chain [K07375]
- 136164548: tubulin beta-4B chain-like isoform X1 [K07375]
- TUBB6 (136166422): (RefSeq) tubulin beta-6 chain [K07375]
- MYO3A (136157119): myosin III [K08834; EC 2.7.11.1]
- MYO3B (136164239): myosin III [K08834; EC 2.7.11.1]
- 136145074: tropomyosin 3 [K09290]
- TPM3 (136145272): tropomyosin 3 [K09290]
- MYL2 (136145642): myosin regulatory light chain 2 [K10351]
- MYH10 (136149608): (RefSeq) myosin-10 [K10352]
- MYH11 (136160554): (RefSeq) myosin-11 isoform X1 [K10352]
- MYH14 (136161565): (RefSeq) myosin-14 isoform X1 [K10352]
- MYH9 (136170711): (RefSeq) myosin-9 [K10352]
- ACTA1 (136159763): actin, alpha skeletal muscle [K10354]
- MYO1H (136145568): (RefSeq) unconventional myosin-Ih [K10356]
- MYO1C (136148941): (RefSeq) unconventional myosin-Ic isoform X1 [K10356]
- MYO1D (136149268): (RefSeq) unconventional myosin-Id [K10356]
- MYO1B (136165050): (RefSeq) unconventional myosin-Ib isoform X1 [K10356]
- MYO1A (136166169): (RefSeq) unconventional myosin-Ia [K10356]
- MYO1F (136166656): (RefSeq) unconventional myosin-If [K10356]
- MYO1G (136170512): (RefSeq) unconventional myosin-Ig [K10356]
- MYO1E (136172623): (RefSeq) LOW QUALITY PROTEIN: unconventional myosin-Ie [K10356]
- MYO5B (136166463): myosin V [K10357]
- MYO5C (136171847): myosin V [K10357]
- MYO5A (136172460): myosin V [K10357]
- MYO6 (136150891): (RefSeq) unconventional myosin-VI isoform X1 [K10358]
- MYO7A (136174186): myosin VIIa [K10359]
- MYO9B (136155593): myosin IX [K10360]
- MYO9A (136172372): myosin IX [K10360]
- MYO15A (136149431): (RefSeq) unconventional myosin-XV [K10361]
- MYO15B (136149544): (RefSeq) myosin XVB [K10361]
- MYO18B (136145744): myosin XVIII [K10362]
- MYO18A (136149763): myosin XVIII [K10362]
- 136146383: F-actin-capping protein subunit alpha-2-like [K10364]
- CAPZA1 (136147531): (RefSeq) F-actin-capping protein subunit alpha-1 [K10364]
- CAPZA3 (136159575): (RefSeq) F-actin-capping protein subunit alpha-3 [K10364]
- CAPZA2 (136170419): (RefSeq) F-actin-capping protein subunit alpha-2 [K10364]
- CAPZB (136164659): (RefSeq) F-actin-capping protein subunit beta isoform X1 [K10365]
- TNNI1 (136168669): troponin I, slow skeletal muscle [K10371]
- TNNT1 (136161754): troponin T, slow skeletal muscle [K10372]
- TPM1 (136172430): (RefSeq) tropomyosin alpha-1 chain isoform X1 [K10373]
- TPM2 (136148678): tropomyosin 2 [K10374]
- TPM4 (136155611): tropomyosin 4 [K10375]
- TUBG2 (136149165): tubulin gamma [K10389]
- 136149652: tubulin gamma [K10389]
- TUBD1 (136149365): tubulin delta [K10390]
- TUBE1 (136150781): tubulin epsilon [K10391]
- KIF1C (136149085): kinesin family member 1 [K10392]
- KIF1A (136155460): kinesin family member 1 [K10392]
- KIF1B (136168388): kinesin family member 1 [K10392]
- KIF24 (136143879): kinesin family member 2/24 [K10393]
- KIF2A (136146698): kinesin family member 2/24 [K10393]
- KIF2B (136150079): kinesin family member 2/24 [K10393]
- KIF2C (136152842): kinesin family member 2/24 [K10393]
- KIF3A (136155912): kinesin family member 3A [K10394]
- KIF4A (136154130): kinesin family member 4 [K10395]
- KIF5B (136159231): (RefSeq) kinesin-1 heavy chain isoform X1 [K10396; EC 5.6.1.3]
- KIF5C (136165297): (RefSeq) kinesin heavy chain [K10396; EC 5.6.1.3]
- KIF5A (136166161): (RefSeq) kinesin heavy chain isoform X1 [K10396; EC 5.6.1.3]
- KIF6 (136151865): kinesin family member 6/9 [K10397]
- KIF9 (136166883): kinesin family member 6/9 [K10397]
- KIF11 (136159988): kinesin family member 11 [K10398]
- KIF12 (136176615): kinesin family member 12 [K10399]
- KIF15 (136166619): kinesin family member 15 [K10400]
- KIF18A (136174367): kinesin family member 18A [K10401]
- KIF20A (136156144): kinesin family member 20 [K10402]
- KIF20B (136159975): kinesin family member 20 [K10402]
- KIF22 (136158538): kinesin family member 22 [K10403]
- KIF26A (136147374): kinesin family member 26 [K10404]
- KIF26B (136168311): kinesin family member 26 [K10404]
- KIFC1 (136151672): kinesin family member C1 (minus-end-directed kinesin ATPase) [K10405; EC 5.6.1.4]
- KIFC2 (136144957): kinesin family member C2/C3 [K10406]
- KIFC3 (136161018): kinesin family member C2/C3 [K10406]
- KLC1 (136146913): kinesin light chain [K10407]
- KLC4 (136151687): kinesin light chain [K10407]
- KLC3 (136161453): kinesin light chain [K10407]
- KLC2 (136169760): kinesin light chain [K10407]
- DNAH10 (136146064): dynein axonemal heavy chain [K10408]
- DNAH5 (136146624): dynein axonemal heavy chain [K10408]
- DNAH9 (136148877): dynein axonemal heavy chain [K10408]
- DNAH2 (136149570): dynein axonemal heavy chain [K10408]
- DNAH17 (136149768): dynein axonemal heavy chain [K10408]
- DNAH8 (136151272): dynein axonemal heavy chain [K10408]
- DNAH3 (136160589): dynein axonemal heavy chain [K10408]
- DNAH6 (136162839): dynein axonemal heavy chain [K10408]
- DNAH7 (136163266): dynein axonemal heavy chain [K10408]
- DNAH12 (136167790): dynein axonemal heavy chain [K10408]
- DNAH1 (136167803): dynein axonemal heavy chain [K10408]
- 136168992: dynein axonemal heavy chain [K10408]
- DNAH14 (136169348): dynein axonemal heavy chain [K10408]
- DNAH11 (136170545): dynein axonemal heavy chain [K10408]
- DNAI1 (136176883): dynein axonemal intermediate chain 1 [K10409]
- DNAL1 (136171815): dynein axonemal light chain 1 [K10411]
- DNAL4 (136160318): dynein axonemal light chain 4 [K10412]
- DYNC1H1 (136147235): (RefSeq) cytoplasmic dynein 1 heavy chain 1 [K10413]
- DYNC2H1 (136174241): dynein cytoplasmic 2 heavy chain [K10414]
- DYNC1I2 (136165380): dynein cytoplasmic 1 intermediate chain [K10415]
- DYNC1I1 (136170539): dynein cytoplasmic 1 intermediate chain [K10415]
- DYNC2LI1 (136164426): dynein cytoplasmic 2 light intermediate chain [K10417]
- DYNLL1 (136145641): dynein light chain 1, cytoplasmic [K10418]
- DYNLL2 (136150302): dynein light chain 2, cytoplasmic [K10418]
- 136154565: dynein light chain 1, cytoplasmic-like [K10418]
- 136163447: dynein light chain 1, cytoplasmic-like [K10418]
- DYNLRB2 (136158627): dynein light chain roadblock-type [K10419]
- DYNLRB1 (136159527): dynein light chain roadblock-type [K10419]
- DYNLT3 (136154060): dynein light chain Tctex-type 1/3 [K10420]
- DYNLT1 (136165113): dynein light chain Tctex-type 1/3 [K10420]
- DCTN2 (136167289): dynactin 2 [K10424]
- DCTN3 (136176796): dynactin 3 [K10425]
- DCTN4 (136156288): dynactin 4 [K10426]
- DCTN5 (136160611): dynactin 5 [K10427]
- DCTN6 (136176558): dynactin 6 [K10428]
- DNAI2 (136149906): dynein axonemal intermediate chain 2 [K11143]
- CENPE (136147967): centromeric protein E [K11498]
- TNNC2 (136158032): troponin C, skeletal muscle [K12042]
- TNNI2 (136168899): troponin I, fast skeletal muscle [K12043]
- TNNT2 (136169517): troponin T, cardiac muscle [K12045]
- TNNT3 (136169860): troponin T, fast skeletal muscle [K12046]
- ACTA2 (136159959): (RefSeq) actin, aortic smooth muscle [K12313]
- ACTC1 (136171606): (RefSeq) actin, alpha cardiac muscle 1 [K12314]
- ACTG2 (136162998): (RefSeq) actin, gamma-enteric smooth muscle [K12315]
- MYO10 (136146737): myosin X [K12559]
- MYL3 (136167843): myosin light chain 3 [K12749]
- MYL4 (136148930): myosin light chain 4 [K12750]
- MYL6B (136167341): (RefSeq) myosin light chain 6B [K12751]
- MYL6 (136167342): (RefSeq) myosin light polypeptide 6 isoform X1 [K12751]
- MYL7 (136170759): myosin regulatory light chain 7 [K12754]
- MYL9 (136159560): (RefSeq) myosin regulatory light polypeptide 9 [K12755]
- MYL10 (136158583): myosin regulatory light chain 10 [K12756]
- 136166386: myosin regulatory light polypeptide 9 isoform X1 [K12757]
- 136166387: myosin regulatory light chain 12B [K12757]
- MYL11 (136160672): (RefSeq) myosin regulatory light chain 11 [K12758]
- STARD9 (136171525): StAR-related lipid transfer protein 9 [K16491]
- HOOK3 (136176307): protein HOOK3 [K16536]
- ACTR1A (136160086): (RefSeq) alpha-centractin [K16575]
- ACTR1B (136164585): (RefSeq) beta-centractin isoform X1 [K16575]
- ACTR10 (136171676): actin-related protein 10 [K16576]
- BICDL1 (136145433): BICD family-like cargo adapter [K16756]
- BICDL2 (136158456): BICD family-like cargo adapter [K16756]
- KIF23 (136171735): kinesin family member 23 [K17387]
- MYO16 (136144251): myosin XVI [K17481]
- KIF13B (136148255): kinesin family member 13 [K17914]
- KIF13A (136151765): kinesin family member 13 [K17914]
- KIF14 (136168635): kinesin family member 14 [K17915]
- KIF16B (136159086): kinesin family member 16B [K17916]
- KIF25 (136163276): kinesin family member 25 [K18627]
- KIF7 (136147112): kinesin family member 7 [K18806]
- KIF3B (136159508): kinesin family member 3B [K20196]
- KIF3C (136163899): kinesin family member 3C [K20197]
- KIF17 (136163070): kinesin family member 17 [K20198]
- MYO7B (136165489): myosin VIIb [K21868]
- KIF21A (136167212): kinesin family member 21 [K24185]
- KIF21B (136168639): kinesin family member 21 [K24185]
- KIF27 (136176278): kinesin family member 27 [K24186]
- 136149191: myosin-8 [K24220]
- 136149534: myosin-3 [K24220]
- MYH13 (136150153): myosin-13 [K24220]
- DNAI3 (136163614): dynein axonemal intermediate chain 3 [K24722]
- DNAI4 (136150590): dynein axonemal intermediate chain 4 [K24723]
- KIFAP3 (136168342): kinesin-associated protein 3 [K25388]
- DYNLT2 (136165064): dynein light chain Tctex-type 2 [K25419]
- DYNLT4 (136164464): dynein light chain Tctex-type 4 [K25420]
- DYNLT5 (136150727): dynein light chain Tctex-type 5 [K25421]
- MYO19 (136149061): myosin XIX [K25838]
- KIF18B (136149132): kinesin family member 18B [K26156]
- KIF19 (136149780): kinesin family member 19 [K26157]
- 136157323: kinesin family member 19 [K26157]
